EMBL GEMs Bizionia paragorgiae DSM 23842: Fatty acid synthesis
Organism: Bizionia paragorgiae DSM 23842
3 reactions and 2 genes.
The model file names no subsystems; reactions are grouped by the subsystem or pathway that their identifiers have in BiGG, VMH, KEGG or MetaCyc, so a group may be only a fragment of its pathway.

reaction | equation | compartment | EC | gene rule | PMID
KAS13: B-ketoacyl synthetase (octadecanoate) | Acetyl-CoA + 23 H+ + 8 Malonyl-CoA + 16 NADPH -> 8 CO2 + 9 CoA + 7 H2O + 16 NADP+ + Octadecanoate (n-C18:0) | cytosol | 2.3.1.41 | WP_092133936.1 and WP_092135945.1 | -
KAS17: B-ketoacyl synthetase (n-C18:1) | Acetyl-CoA + 22 H+ + 8 Malonyl-CoA + 15 NADPH -> 8 CO2 + 9 CoA + 7 H2O + 15 NADP+ + Octadecenoate (n-C18:1) | cytosol | - | WP_092133936.1 and WP_092135945.1 | -
KAS7: B-ketoacyl synthetase (n-C16:1) | Acetyl-CoA + 19 H+ + 7 Malonyl-CoA + 13 NADPH -> 7 CO2 + 8 CoA + 6 H2O + Hexadecenoate (n-C16:1) + 13 NADP+ | cytosol | - | WP_092133936.1 and WP_092135945.1 | -

Genes: WP_092133936.1, WP_092135945.1